Cell cycle organisation > organellar DNA replication > genome stability maintenance > RecA-activity effector (RadA)
Aegilops tauschii, MapMan bin assignment (PLAZA 5.0)

Identifier: 13.5.8.4
Parent bin: Cell cycle organisation > organellar DNA replication > genome stability maintenance

Genes assigned to this bin (1):
- AET7Gv20269300
